Organism: Limosa lapponica baueri. Proteins placed by automatic annotation (unreviewed entries).

Sub-pathway: L-serine from 3-phospho-D-glycerate
Step 1 of 3: phosphoglycerate dehydrogenase (EC 1.1.1.95). Genes: llap_3915 (A0A2I0UI91)
  (2R)-3-phosphoglycerate + NAD(+) = 3-phosphooxypyruvate + NADH + H(+) [RHEA:12641]
Step 2 of 3: phosphoserine transaminase (EC 2.6.1.52). Genes: llap_6069 (A0A2I0UC43)
  O-phospho-L-serine + 2-oxoglutarate = 3-phosphooxypyruvate + L-glutamate [RHEA:14329]
Step 3 of 3: phosphoserine phosphatase (EC 3.1.3.3). Genes: llap_14863 (A0A2I0TM53)
  O-phospho-L-serine + H2O = L-serine + phosphate [RHEA:21208]
  O-phospho-D-serine + H2O = D-serine + phosphate [RHEA:24873]

Pathway: L-serine biosynthesis (amino-acid biosynthesis) in Limosa lapponica baueri.
